UMP biosynthesis via de novo pathway in Physeter macrocephalus

Class: Pyrimidine metabolism. Proteins placed by automatic annotation (unreviewed entries).

Sub-pathway: (S)-dihydroorotate from bicarbonate
Step 2 of 3: aspartate carbamoyltransferase (EC 2.1.3.2); carbamoyl-phosphate synthase (glutamine-hydrolyzing) (EC 6.3.5.5); dihydroorotase (EC 3.5.2.3); carbamoyl-phosphate synthase (ammonia) (EC 6.3.4.16); glutaminase (EC 3.5.1.2). Genes: CAD (A0A2Y9S888)
  carbamoyl phosphate + L-aspartate = N-carbamoyl-L-aspartate + phosphate + H(+) [RHEA:20013]
  hydrogencarbonate + L-glutamine + 2 ATP + H2O = carbamoyl phosphate + L-glutamate + 2 ADP + phosphate + 2 H(+) [RHEA:18633]
  (S)-dihydroorotate + H2O = N-carbamoyl-L-aspartate + H(+) [RHEA:24296]
  hydrogencarbonate + NH4(+) + 2 ATP = carbamoyl phosphate + 2 ADP + phosphate + 2 H(+) [RHEA:18029]
  L-glutamine + H2O = L-glutamate + NH4(+) [RHEA:15889]

Sub-pathway: orotate from (S)-dihydroorotate (quinone route)
Step 1 of 1: dihydroorotate dehydrogenase (quinone) (EC 1.3.5.2). Genes: DHODH (A0A2Y9F1S1)
  (S)-dihydroorotate + a quinone = orotate + a quinol [RHEA:30187]

Sub-pathway: UMP from orotate
Step 2 of 2: orotidine-5'-phosphate decarboxylase (EC 4.1.1.23); orotate phosphoribosyltransferase (EC 2.4.2.10). Genes: UMPS (A0A2Y9F436)
  orotidine 5'-phosphate + H(+) = UMP + CO2 [RHEA:11596]
  orotidine 5'-phosphate + diphosphate = orotate + 5-phospho-alpha-D-ribose 1-diphosphate [RHEA:10380]
